Organism: Xanthomonas hyacinthi. Proteins placed by automatic annotation (unreviewed entries).

Sub-pathway: L-ornithine and urea from L-arginine
Step 1 of 1: arginase (EC 3.5.3.1). Genes: rocF (XhyaCFBP1156_07810, A0A2S7EYU4)
  L-arginine + H2O = urea + L-ornithine [RHEA:20569]

Pathway: urea cycle (nitrogen metabolism) in Xanthomonas hyacinthi.
